One subsystem of Path2Models BMID000000141317, a genome-scale metabolic model of Cenarchaeum symbiosum (strain A): 51 reactions and 57 genes.
The model assigns no subsystems; reactions are grouped by the KEGG pathway of their KEGG reaction, so a group may be only a fragment of its pathway. Arrows are two-way because the pipeline did not curate directions.

reaction | equation | compartment | EC | gene rule | PMID
ATP:D-ribose-5-phosphate diphosphotransferase | H(+) + AMP + 5-phosphoribosyl diphosphate <-> ATP + D-ribose 5-phosphate | intracellular | 2.7.6.1 | CENSYa_1869 | -
D-Ribose 1,5-phosphomutase | alpha-D-ribose 1-phosphate(2-) <-> D-ribose 5-phosphate | intracellular | 5.4.2.2, 5.4.2.7 | CENSYa_0292 | -
5-phosphoribosylamine:diphosphate phospho-alpha-D-ribosyltransferase (glutamate-amidating) | H2O + L-glutamine zwitterion + 5-phosphoribosyl diphosphate <-> diphosphate(3-) + 5-phosphonato-D-ribosylaminium(1-) + L-glutamate | intracellular | 2.4.2.14 | CENSYa_1910 | -
Xanthosine-5'-phosphate:L-glutamine amido-ligase (AMP-forming) | H2O + 5'-xanthylate(2-) + ATP + L-glutamine zwitterion <-> 2 H(+) + diphosphate(3-) + GMP(3-) + AMP + L-glutamate | intracellular | 6.3.4.1, 6.3.5.2 | CENSYa_1929 or CENSYa_2003 | -
5'-Phosphoribosylformylglycinamide:L-glutamine amido-ligase (ADP-forming) | H2O + ATP + L-glutamine zwitterion + N(2)-formyl-N(1)-(5-phospho-D-ribosyl)glycinamide(2-) <-> H(+) + 2-(Formamido)-N1-(5-prime-phosphoribosyl)acetamidine + ADP + L-glutamate + phosphate | intracellular | 6.3.5.3 | CENSYa_0353 or CENSYa_1911 or CENSYa_1912 | -
2-(Formamido)-N1-(5-phosphoribosyl)acetamidine cyclo-ligase (ADP-forming) | H(+) + ATP + 2-(Formamido)-N1-(5-prime-phosphoribosyl)acetamidine <-> H(+) + 5-amino-1-(5-phosphonato-D-ribosyl)imidazol-3-ium + ADP + phosphate | intracellular | 6.3.3.1 | CENSYa_1151 | -
5-amino-1-(5-phospho-D-ribosyl)imidazole:carbon-dioxide ligase (ADP-forming) | 2 H(+) + 5-carboxylatoamino-1-(5-O-phosphonato-D-ribosyl)imidazole(3-) + ADP + phosphate <-> ATP + 5-amino-1-(5-phosphonato-D-ribosyl)imidazol-3-ium + bicarbonate | intracellular | 6.3.4.18 | CENSYa_0847 | -
Xanthosine-5'-phosphate:ammonia ligase (AMP-forming) | 2 H(+) + diphosphate(3-) + GMP(3-) + AMP <-> NH4(+) + 5'-xanthylate(2-) + ATP | intracellular | 6.3.4.1, 6.3.5.2 | CENSYa_1929 or CENSYa_2003 | -
Adenine aminohydrolase | H(+) + adenine + H2O <-> NH4(+) + hypoxanthine | intracellular | 3.5.4.2 | CENSYa_2000 | -
Urea amidohydrolase | 2 H(+) + urea + H2O <-> CO(2) + 2 NH4(+) | intracellular | 3.5.1.5 | CENSYa_0454 or CENSYa_0455 or CENSYa_0456 | -
IMP:NAD+ oxidoreductase | H(+) + NADH(2-) + 5'-xanthylate(2-) <-> IMP(2-) + H2O + NAD(+) | intracellular | 1.1.1.205 | CENSYa_2008 | -
IMP:L-aspartate ligase (GDP-forming) | H(+) + IMP(2-) + L-aspartate(1-) + GTP <-> 2 H(+) + GDP(2-) + N(6)-(1,2-dicarboxylatoethyl)-AMP(4-) + phosphate | intracellular | 6.3.4.4 | CENSYa_1463 | -
N6-(1,2-dicarboxyethyl)AMP AMP-lyase (fumarate-forming) | AMP + fumarate(2-) <-> N(6)-(1,2-dicarboxylatoethyl)-AMP(4-) | intracellular | 4.3.2.2 | CENSYa_1069 | -
2'-Deoxyguanosine 5'-diphosphate:oxidized-thioredoxin 2'-oxidoreductase | thioredoxin + GDP(2-) <-> thioredoxin disulfide + H2O + dGDP | intracellular | 1.17.4.1 | CENSYa_1770 | -
ATP:dGDP phosphotransferase | H(+) + ATP + dGDP <-> dGTP(3-) + ADP | intracellular | 2.7.4.6 | CENSYa_0296 | -
2'-Deoxyguanosine 5'-triphosphate:oxydized-thioredoxin 2'-oxidoreductase | thioredoxin + GTP <-> thioredoxin disulfide + H2O + dGTP(3-) | intracellular | 1.17.4.2 | CENSYa_1771 | -
Deoxyguanosine 5'-triphosphate:DNA deoxynucleotidyltransferase (DNA-directed) | diphosphate(3-) + DNA <-> dGTP(3-) + DNA | intracellular | 2.7.7.7 | CENSYa_1180 or CENSYa_1827 or CENSYa_1840 or CENSYa_1926 | -
2'-Deoxyguanosine 5'-triphosphate diphosphohydrolase | H2O + dGTP(3-) <-> H(+) + diphosphate(3-) + dGMP(2-) | intracellular | 3.5.4.25, 3.6.1.-, 3.6.1.19, 3.6.1.23, 3.6.1.55, 3.6.1.56 | CENSYa_1640 | -
ATP:polynucleotide adenylyltransferase | ATP + A 3'-phosphopolynucleotide <-> diphosphate(3-) + A 3'-phosphopolynucleotide | intracellular | 2.7.7.19, 2.7.7.48, 2.7.7.6 | CENSYa_0303 or CENSYa_0408 or CENSYa_0467 or CENSYa_0962 or CENSYa_0963 or CENSYa_1420 or CENSYa_1544 or CENSYa_1566 or CENSYa_1567 or CENSYa_1568 or CENSYa_1610 or CENSYa_1421 | -
GTP:RNA guanylyltransferase (DNA-directed) | A 3'-phosphopolynucleotide + GTP <-> diphosphate(3-) + A 3'-phosphopolynucleotide | intracellular | 2.7.7.48, 2.7.7.6 | CENSYa_0303 or CENSYa_0408 or CENSYa_0467 or CENSYa_0962 or CENSYa_0963 or CENSYa_1420 or CENSYa_1544 or CENSYa_1566 or CENSYa_1567 or CENSYa_1568 or CENSYa_1610 or CENSYa_1421 | -
Deoxyadenosine 5'-triphosphate:DNA deoxynucleotidyltransferase (DNA-directed) | diphosphate(3-) + DNA <-> dATP + DNA | intracellular | 2.7.7.7 | CENSYa_1180 or CENSYa_1827 or CENSYa_1840 or CENSYa_1926 | -
2'-Deoxyadenosine 5'-triphosphate:oxydized-thioredoxin 2'-oxidoreductase | thioredoxin + ATP <-> thioredoxin disulfide + H2O + dATP | intracellular | 1.17.4.2 | CENSYa_1771 | -
ATP:dADP phosphotransferase | ATP + dADP <-> dATP + ADP | intracellular | 2.7.4.6 | CENSYa_0296 | -
dATP:pyruvate 2-O-phosphotransferase | pyruvate + dATP <-> H(+) + dADP + phosphoenolpyruvate | intracellular | 2.7.1.40 | CENSYa_0296 | -
2'-Deoxyadenosine 5'-diphosphate:oxidized-thioredoxin 2'-oxidoreductase | thioredoxin + ADP <-> thioredoxin disulfide + H2O + dADP | intracellular | 1.17.4.1 | CENSYa_1770 | -
ATP:dAMP phosphotransferase | dADP + ADP <-> ATP + dAMP | intracellular | 2.7.4.11, 2.7.4.3 | CENSYa_0324 | -
ATP:pyruvate 2-O-phosphotransferase | pyruvate + ATP <-> H(+) + ADP + phosphoenolpyruvate | intracellular | 2.7.1.40 | CENSYa_0296 | -
GTP:pyruvate 2-O-phosphotransferase | H(+) + pyruvate + GTP <-> H(+) + GDP(2-) + phosphoenolpyruvate | intracellular | 2.7.1.40 | CENSYa_0296 | -
ATP:GDP phosphotransferase | H(+) + GTP + ADP <-> ATP + GDP(2-) | intracellular | 2.7.4.6, 2.7.4.8 | CENSYa_0296 | -
dGTP:pyruvate 2-O-phosphotransferase | pyruvate + dGTP(3-) <-> H(+) + dGDP + phosphoenolpyruvate | intracellular | 2.7.1.40 | CENSYa_0296 | -
AMP:diphosphate phospho-D-ribosyltransferase | adenine + 5-phosphoribosyl diphosphate <-> diphosphate(3-) + AMP | intracellular | 2.4.2.7, 2.4.2.8 | CENSYa_0792 | -
ATP:sulfate adenylyltransferase | H(+) + ATP + sulfate <-> diphosphate(3-) + adenosine 5'-phosphosulfate | intracellular | 2.7.7.4 | CENSYa_1904 | -
ATP:adenylylsulfate 3'-phosphotransferase | H(+) + 3'-phosphoadenosine-5'-phosphosulfate + ADP <-> adenosine 5'-phosphosulfate + ATP | intracellular | 2.7.1.25 | CENSYa_1880 or CENSYa_1881 | -
Inosine 5'-triphosphate pyrophosphohydrolase | H2O + ITP(3-) <-> H(+) + diphosphate(3-) + IMP(2-) | intracellular | 3.6.1.-, 3.6.1.19, 3.6.1.8 | CENSYa_1640 | -
GTP diphosphohydrolase (diphosphate-forming) | H2O + GTP <-> H(+) + diphosphate(3-) + GMP(3-) | intracellular | 3.5.4.25, 3.6.1.19, 3.6.1.55, 3.6.1.8, 3.6.1.9 | CENSYa_1640 | -
GMP:diphosphate 5-phospho-alpha-D-ribosyltransferase | guanine + 5-phosphoribosyl diphosphate <-> diphosphate(3-) + GMP(3-) | intracellular | 2.4.2.22, 2.4.2.7, 2.4.2.8 | CENSYa_0792 | -
XTP pyrophosphohydrolase | H(+) + diphosphate(3-) + 5'-xanthylate(2-) <-> XTP(3-) + H2O | intracellular | 3.6.1.-, 3.6.1.19 | CENSYa_1640 | -
2'-Deoxyinosine-5'-triphosphate pyrophosphohydrolase | dITP + H2O <-> H(+) + diphosphate(3-) + dIMP | intracellular | 3.6.1.-, 3.6.1.19 | CENSYa_1640 | -
1-(5'-Phosphoribosyl)-5-amino-4-imidazolecarboxamide:pyrophosphate phosphoribosyltransferase | 5-phosphoribosyl diphosphate + 5-amino-4-imidazolecarboxyamide <-> diphosphate(3-) + 5-amino-1-(5-phospho-D-ribosyl)imidazole-4-carboxamide(2-) | intracellular | 2.4.2.7 | CENSYa_0792 | -
1-(5'-Phosphoribosyl)-5-amino-4-(N-succinocarboxamide)-imidazole AMP-lyase | (2S)-2-[5-amino-1-(5-O-phosphonato-beta-D-ribosyl)imidazole-4-carboxamido]succinate <-> 5-amino-1-(5-phospho-D-ribosyl)imidazole-4-carboxamide(2-) + fumarate(2-) | intracellular | 4.3.2.2 | CENSYa_1069 | -
5-formaminoimidazole-4-carboxamide-1-beta-D-ribofuranosyl 5'-monophosphate synthetase | ATP + 5-amino-1-(5-phospho-D-ribosyl)imidazole-4-carboxamide(2-) + formate <-> 5-formamido-1-(5-phospho-D-ribosyl)imidazole-4-carboxamide(2-) + ADP + phosphate | intracellular | 6.3.4.- | CENSYa_0242 or CENSYa_0907 | -
10-Formyltetrahydrofolate:5'-phosphoribosyl-5-amino-4-imidazolecarboxamide formyltransferase | 10-formyltetrahydrofolate(2-) + 5-amino-1-(5-phospho-D-ribosyl)imidazole-4-carboxamide(2-) <-> 5-formamido-1-(5-phospho-D-ribosyl)imidazole-4-carboxamide(2-) + (6S)-5,6,7,8-tetrahydrofolate | intracellular | 2.1.2.3 | CENSYa_0242 or CENSYa_0907 or CENSYa_0117 | -
10-Formyltetrahydrofolate:5'-phosphoribosylglycinamide formyltransferase | H(+) + N(2)-formyl-N(1)-(5-phospho-D-ribosyl)glycinamide(2-) + (6S)-5,6,7,8-tetrahydrofolate <-> 10-formyltetrahydrofolate(2-) + N(1)-(5-phospho-D-ribosyl)glycinamide(1-) | intracellular | 2.1.2.2 | CENSYa_0117 | -
5-Phospho-D-ribosylamine:glycine ligase (ADP-forming) | H(+) + N(1)-(5-phospho-D-ribosyl)glycinamide(1-) + ADP + phosphate <-> glycine + ATP + 5-phosphonato-D-ribosylaminium(1-) | intracellular | 6.3.4.13 | CENSYa_0113 | -
1-(5-Phosphoribosyl)-5-amino-4-carboxyimidazole:L-aspartate ligase (ADP-forming) | H(+) + (2S)-2-[5-amino-1-(5-O-phosphonato-beta-D-ribosyl)imidazole-4-carboxamido]succinate + ADP + phosphate <-> ATP + L-aspartate(1-) + 5-amino-1-(5-phosphonato-D-ribosyl)imidazole-4-carboxylate | intracellular | 6.3.2.6 | CENSYa_0887 | -
5-carboxyamino-1-(5-phospho-D-ribosyl)imidazole carboxymutase | 5-amino-1-(5-phosphonato-D-ribosyl)imidazole-4-carboxylate <-> 5-carboxylatoamino-1-(5-O-phosphonato-D-ribosyl)imidazole(3-) | intracellular | 5.4.99.18 | CENSYa_1141 | -
ATP:ADP phosphatransferase | ATP + ADP <-> ATP + ADP | intracellular | 2.4.2.12, 2.7.4.6, 3.6.4.10 | CENSYa_0296 | -
ATP:AMP phosphotransferase | AMP + ATP <-> 2 ADP | intracellular | 2.7.4.3 | CENSYa_0324 | -
ATP:IDP phosphotransferase | H(+) + ATP + IDP <-> ITP(3-) + ADP | intracellular | 2.7.4.6 | CENSYa_0296 | -
ATP:dIDP phosphotransferase | dIDP + ATP <-> dITP + ADP | intracellular | 2.7.4.6 | CENSYa_0296 | -
ATP phosphohydrolase | H2O + ATP <-> H(+) + ADP + phosphate | intracellular | 3.6.3.6 | CENSYa_0630 or CENSYa_1442 or CENSYa_1444 or CENSYa_1445 or CENSYa_1446 or CENSYa_1447 or CENSYa_1451 or CENSYa_1456 or CENSYa_1743 | -

Subsystem: Purine metabolism